TRNA-queuosine biosynthesis in Atopostipes suicloacalis DSM 15692

Class: tRNA modification. Proteins placed by automatic annotation (unreviewed entries).

Member: tRNA-guanosine(34) preQ1 transglycosylase (EC 2.4.2.29). Genes: tgt (SAMN02745249_01395, A0A1M4XAM7)
  7-aminomethyl-7-carbaguanine + guanosine(34) in tRNA = 7-aminomethyl-7-carbaguanosine(34) in tRNA + guanine [RHEA:24104]
Member: S-adenosylmethionine:tRNA ribosyltransferase-isomerase (EC 2.4.99.17). Genes: queA (SAMN02745249_01394, A0A1M4XAP1)
  7-aminomethyl-7-carbaguanosine(34) in tRNA + S-adenosyl-L-methionine = epoxyqueuosine(34) in tRNA + adenine + L-methionine + 2 H(+) [RHEA:32155]
